C5-Branched dibasic acid metabolism - Halomonas sp. R57-5
KEGG pathway ham00660
Organism: Halomonas sp. R57-5 (Prokaryotes > Bacteria > other Gammaproteobacteria > Halomonas)
Genes are placed on KEGG's reference pathway by orthology. The organism may not use every step.
Class: Metabolism > Carbohydrate metabolism

Isoleucine biosynthesis, pyruvate => 2-oxobutanoate (module M00535, partly present):
Step 1: Pyruvate => (R)-2-Methylmalate. Reaction R07399. No gene is listed for this step.
Step 2: (R)-2-Methylmalate <=> 2-Methylmaleate. (R)-2-Methylmalate <=> 2-Methylmaleate + H2O (R03896, EC 4.2.1.35). Catalysed by 3-isopropylmalate/(R)-2-methylmalate dehydratase large subunit: HALO2195, HALO3989, Complete genome (HALO1619); 3-isopropylmalate/(R)-2-methylmalate dehydratase small subunit: HALO2196, HALO3988, Complete genome (HALO1618).
Step 3: 2-Methylmaleate <=> D-erythro-3-Methylmalate. 2-Methylmaleate + H2O <=> D-erythro-3-Methylmalate (R03898, EC 4.2.1.35). Catalysed by 3-isopropylmalate/(R)-2-methylmalate dehydratase large subunit: HALO2195, HALO3989, Complete genome; 3-isopropylmalate/(R)-2-methylmalate dehydratase small subunit: HALO2196, HALO3988, Complete genome.
Step 4: D-erythro-3-Methylmalate <=> 2-Oxobutanoate. 2-Oxobutanoate + CO2 + NADH + H+ <=> D-erythro-3-Methylmalate + NAD+ (R00994, EC 1.1.1.85). Catalysed by 3-isopropylmalate dehydrogenase: HALO2197, HALO1616.

Further reactions:
Pyruvate => (S)-2-Acetolactate. (S)-2-Acetolactate + CO2 <=> 2 Pyruvate (R00226, EC 2.2.1.6). Catalysed by acetolactate synthase I/II/III large subunit: HALO0960, HALO0818; acetolactate synthase I/III small subunit: HALO0961.
Itaconate <=> Itaconyl-CoA. ATP + Itaconate + CoA <=> ADP + Orthophosphate + Itaconyl-CoA (R02404, EC 6.2.1.5). Catalysed by succinyl-CoA synthetase alpha subunit: HALO3394; succinyl-CoA synthetase beta subunit: HALO3395.
